AGORA2 Paenibacillus ihuae GD6: Pentose phosphate pathway
Organism: Paenibacillus ihuae GD6
25 reactions and 27 genes.
Reactions are grouped by the subsystem they have in other AGORA2 strains.

- D-Arabinose <-> D-ribulose in the cytoplasm. arabinose isomerase (EC 5.3.1.3), no gene assigned.
- ATP + D-ribulose -> ADP + H+ + D-ribulose 5-phosphate(2-) in the cytoplasm. D-Ribulokinase (EC 2.7.1.47), no gene assigned.
- D-ribulose 5-phosphate(2-) <-> D-xylulose 5-phosphate(2-) in the cytoplasm. Ribulose 5-Phosphate 3-Epimerase (EC 5.1.3.1), encoded by AQR02_RS08835. KEGG R01529; MetaNetX MNXR104083.
- alpha-D-Ribose 5-phosphate + D-xylulose 5-phosphate(2-) <-> Glyceraldehyde 3-phosphate + Sedoheptulose 7-phosphate in the cytoplasm. Transketolase (EC 2.2.1.1), encoded by AQR02_RS02660. MetaNetX MNXR104868.
- 2-deoxy-D-ribose 5-phosphate(2-) <-> Acetaldehyde + Glyceraldehyde 3-phosphate in the cytoplasm. 2-Deoxy-D-ribose-5-phosphate acetaldehyde-lyase (EC 4.1.2.4), encoded by AQR02_RS27170. MetaNetX MNXR50871.
- 2-Dehydro-3-deoxy-D-gluconate 6-phosphate <-> Glyceraldehyde 3-phosphate + Pyruvate in the cytoplasm. 2-dehydro-3-deoxy-D-gluconate-6-phosphate (EC 4.1.2.14), encoded by AQR02_RS19140 and AQR02_RS19140. MetaNetX MNXR55318.
- Glyceraldehyde 3-phosphate + Sedoheptulose 7-phosphate <-> D-Erythrose 4-phosphate + D-Fructose 6-phosphate in the cytoplasm. Transaldolase (EC 2.2.1.2), encoded by AQR02_RS09050 or AQR02_RS11065. KEGG R01827; MetaNetX MNXR104715.
- Sedoheptulose 1,7-bisphosphate <-> Dihydroxyacetone phosphate + D-Erythrose 4-phosphate in the cytoplasm. Sedoheptulose 1,7-bisphosphate D-glyceraldehyde-3-phosphate-lyase (EC 4.1.2.13), encoded by AQR02_RS30705 or AQR02_RS06595 or AQR02_RS06590. MetaNetX MNXR2186.
- D-Erythrose 4-phosphate + D-xylulose 5-phosphate(2-) <-> D-Fructose 6-phosphate + Glyceraldehyde 3-phosphate in the cytoplasm. Transketolase (EC 2.2.1.1), encoded by AQR02_RS02660. KEGG R01830; MetaNetX MNXR104869.
- ATP + Sedoheptulose 7-phosphate -> ADP + H+ + Sedoheptulose 1,7-bisphosphate in the cytoplasm. ATPSedoheptulose 7-phosphate 1-phosphotransferase (EC 2.7.1.11), encoded by AQR02_RS07330. MetaNetX MNXR4174.
- phosphate + D-xylulose 5-phosphate(2-) -> Acetyl phosphate + Glyceraldehyde 3-phosphate + H2O in the cytoplasm. D-Xylulose 5-phosphate D-glyceraldehyde-3-phosphate-lyase (EC 4.1.2.22), encoded by AQR02_RS04725. MetaNetX MNXR79509.
- alpha-D-Ribose 5-phosphate <-> D-ribulose 5-phosphate(2-) in the cytoplasm. Ribose-5-Phosphate Isomerase (EC 5.3.1.6), encoded by AQR02_RS09075. MetaNetX MNXR104084.
- ATP + 2-deoxy-D-ribose -> 2-deoxy-D-ribose 5-phosphate(2-) + ADP + H+ in the cytoplasm. Deoxyribokinase (EC 2.7.1.15), encoded by AQR02_RS00045. Rhea 30874; KEGG R02750; MetaNetX MNXR97781.
- 2-Deoxy-D-ribose 1-phosphate <-> 2-deoxy-D-ribose 5-phosphate(2-) in the cytoplasm. 2-Deoxy-D-Ribose 1-Phosphate 1, 5-Phosphomutase Ec:5.4.2.7, encoded by AQR02_RS16775. MetaNetX MNXR4396.
- beta-D-glucose 6-phosphate + NADP+ <-> 6-phospho-D-glucono-1,5-lactone + H+ + NADPH in the cytoplasm. beta-D-Glucose-6-phosphateNADP+ 1-oxoreductase (EC 1.1.1.49), encoded by AQR02_RS29525 or AQR02_RS13575 or AQR02_RS11060. MetaNetX MNXR2456.
- 6-phospho-D-glucono-1,5-lactone + H2O -> 6-Phospho-D-gluconate + H+ in the cytoplasm. 6-Phosphogluconolactonase (EC 3.1.1.31), encoded by AQR02_RS09010 or AQR02_RS25370. Rhea 12559; KEGG R02035; MetaNetX MNXR102539.
- 6-Phospho-D-gluconate + NADP+ -> CO2 + NADPH + D-ribulose 5-phosphate(2-) in the cytoplasm. Phosphogluconate Dehydrogenase (EC 1.1.1.351, 1.1.1.44), encoded by AQR02_RS11070. Rhea 10119; KEGG R01528; MetaNetX MNXR100389.
- 6-Phospho-D-gluconate + NAD+ -> CO2 + NADH + D-ribulose 5-phosphate(2-) in the cytoplasm. phosphogluconate dehydrogenase, NAD-dependent, encoded by AQR02_RS11070. MetaNetX MNXR22552.
- D-Glucose 6-phosphate + NADP+ -> 6-phospho-D-glucono-1,5-lactone + H+ + NADPH in the cytoplasm. glucose 6-phosphate dehydrogenase, encoded by AQR02_RS11060 or AQR02_RS13575 or AQR02_RS29525.
- ATP + D-gluconate -> 6-Phospho-D-gluconate + ADP + H+ in the cytoplasm. gluconokinase (EC 2.7.1.12), encoded by AQR02_RS10270 or AQR02_RS26725. Rhea 19436; KEGG R01737; MetaNetX MNXR100390.
- alpha-D-Ribose 1-phosphate <-> alpha-D-Ribose 5-phosphate in the cytoplasm. Phosphopentomutase (EC 5.4.2.-, 5.4.2.2, 5.4.2.7), encoded by AQR02_RS16775. MetaNetX MNXR103115.
- ATP + alpha-D-Ribose 5-phosphate <-> AMP + H+ + 5-Phospho-alpha-D-ribose 1-diphosphate in the cytoplasm. Phosphoribosylpyrophosphate Synthetase (EC 2.7.6.1), encoded by AQR02_RS26675 or AQR02_RS30520. MetaNetX MNXR103215.
- ATP + D-ribose -> ADP + H+ + alpha-D-Ribose 5-phosphate in the cytoplasm. Ribokinase (EC 2.7.1.15), encoded by AQR02_RS00045. MetaNetX MNXR103431.
- ATP + L-Ribulose -> ADP + H+ + L-Ribulose 5-phosphate in the cytoplasm. L-ribulokinase (L-ribulose) (EC 2.7.1.16), encoded by AQR02_RS08900. MetaNetX MNXR5448.
- ATP + D-xylulose -> ADP + H+ + D-xylulose 5-phosphate(2-) in the cytoplasm. Xylulokinase (EC 2.7.1.17), encoded by AQR02_RS27115 or AQR02_RS06125. KEGG R01639; MetaNetX MNXR105255.

Genes: AQR02_RS00045, AQR02_RS27170, AQR02_RS19140, AQR02_RS30705, AQR02_RS06595, AQR02_RS06590, AQR02_RS29525, AQR02_RS13575, AQR02_RS11060, AQR02_RS11070, AQR02_RS10270, AQR02_RS26725, AQR02_RS07330, AQR02_RS09010, AQR02_RS25370, AQR02_RS16775, AQR02_RS26675, AQR02_RS30520, AQR02_RS08900, AQR02_RS08835, AQR02_RS09075, AQR02_RS09050, AQR02_RS11065, AQR02_RS02660, AQR02_RS04725, AQR02_RS27115, AQR02_RS06125